EMBL GEMs Dechloromonas denitrificans ATCC BAA 841: Fatty Acid Metabolism
Organism: Dechloromonas denitrificans ATCC BAA 841
4 reactions.
The model file names no subsystems; reactions are grouped by the subsystem or pathway that their identifiers have in BiGG, VMH, KEGG or MetaCyc, so a group may be only a fragment of its pathway.

1. Fatty acid synthase  n C180 (FAS180), EC 2.3.1.85
   3 H+ + Hexadecanoate (n-C16:0) + Malonyl-CoA + 2 NADPH -> CO2 + CoA + H2O + 2 NADP+ + Octadecanoate (n-C18:0)  (cytosol)

2. FAS200
   3 H+ + Malonyl-CoA + 2 NADPH + Octadecanoate (n-C18:0) -> CO2 + CoA + H2O + 2 NADP+ + Arachidic acid  (cytosol)

3. PLCD
   H2O + Phosphatidyl 1D myo inositol -> 1,2-Diacyl-sn-glycerol (dihexadecanoyl, n-C16:0) + H+ + 1D-myo-Inositol 1-phosphate  (cytosol)

4. PLIPA1E180, EC 3.1.1.32
   H2O + Phosphatidylethanolamine (dioctadecanoyl, n-C18:0) -> 2-Acyl-sn-glycero-3-phosphoethanolamine (n-C18:0) + H+ + Octadecanoate (n-C18:0)  (cytosol)